L-lysine biosynthesis via DAP pathway in Saccharopolyspora flava

Class: Amino-acid biosynthesis. Proteins placed by automatic annotation (unreviewed entries).

Sub-pathway: (S)-tetrahydrodipicolinate from L-aspartate
Step 1 of 4: aspartate kinase (EC 2.7.2.4). Genes: SAMN05660874_05103 (A0A1I6UNT3)
  L-aspartate + ATP = 4-phospho-L-aspartate + ADP [RHEA:23776]
Step 2 of 4: aspartate-semialdehyde dehydrogenase (EC 1.2.1.11). Genes: asd (SAMN05660874_05102, A0A1I6UNS0)
  L-aspartate 4-semialdehyde + phosphate + NADP(+) = 4-phospho-L-aspartate + NADPH + H(+) [RHEA:24284]
Step 3 of 4: 4-hydroxy-tetrahydrodipicolinate synthase (EC 4.3.3.7). Genes: dapA (SAMN05660874_00390, A0A1I6P2G4), dapA (SAMN05660874_01992, A0A1I6QWG2), dapA (SAMN05660874_04182, A0A1I6TPK7)
  L-aspartate 4-semialdehyde + pyruvate = (2S,4S)-4-hydroxy-2,3,4,5-tetrahydrodipicolinate + H2O + H(+) [RHEA:34171]
Step 4 of 4: 4-hydroxy-tetrahydrodipicolinate reductase (EC 1.17.1.8). Genes: dapB (SAMN05660874_00406, A0A1I6P325)
  (S)-2,3,4,5-tetrahydrodipicolinate + NADP(+) + H2O = (2S,4S)-4-hydroxy-2,3,4,5-tetrahydrodipicolinate + NADPH + H(+) [RHEA:35331]
  (S)-2,3,4,5-tetrahydrodipicolinate + NAD(+) + H2O = (2S,4S)-4-hydroxy-2,3,4,5-tetrahydrodipicolinate + NADH + H(+) [RHEA:35323]

Sub-pathway: LL-2,6-diaminopimelate from (S)-tetrahydrodipicolinate (succinylase route)
Step 1 of 3: 2,3,4,5-tetrahydropyridine-2,6-dicarboxylate N-succinyltransferase (EC 2.3.1.117). Genes: dapD (SAMN05660874_01648, A0A1I6QNP5)
  (S)-2,3,4,5-tetrahydrodipicolinate + succinyl-CoA + H2O = (S)-2-succinylamino-6-oxoheptanedioate + CoA [RHEA:17325]

Sub-pathway: DL-2,6-diaminopimelate from LL-2,6-diaminopimelate
Step 1 of 1: diaminopimelate epimerase (EC 5.1.1.7). Genes: dapF (SAMN05660874_02576, A0A1I6RRY5)
  (2S,6S)-2,6-diaminopimelate = meso-2,6-diaminopimelate [RHEA:15393]

Sub-pathway: L-lysine from DL-2,6-diaminopimelate
Step 1 of 1: diaminopimelate decarboxylase (EC 4.1.1.20). Genes: lysA (SAMN05660874_00731, A0A1I6PFN4)
  meso-2,6-diaminopimelate + H(+) = L-lysine + CO2 [RHEA:15101]
